Coenzyme metabolism > NAD/NADP biosynthesis > NAD homeostasis > nicotinate N-methyltransferase
Setaria viridis, MapMan bin assignment (PLAZA 5.0)

Identifier: 7.9.6.1
Parent bin: Coenzyme metabolism > NAD/NADP biosynthesis > NAD homeostasis

Genes assigned to this bin (1):
- LOC117841632 (nicotinate N-methyltransferase 1)
